GMP biosynthesis in Lynx canadensis

Class: Purine metabolism. Proteins placed by automatic annotation (unreviewed entries).

Sub-pathway: GMP from XMP (L-Gln route)
Step 1 of 1: GMP synthase (glutamine-hydrolyzing) (EC 6.3.5.2). Genes: GMPS (A0A667HE84)
  XMP + L-glutamine + ATP + H2O = GMP + L-glutamate + AMP + diphosphate + 2 H(+) [RHEA:11680]

Not placed at a step:
Other members. Genes: GMPS (A0A667HE63)
